Organism: Vaccinium macrocarpon
Source: MapMan bin assignment (PLAZA 5.0)

Genes assigned to this bin (6):
vmacro02572, vmacro06846, vmacro12229, vmacro13453, vmacro13515, vmacro22606

MapMan bin: Cell cycle organisation > cell cycle control > cyclin-dependent regulation > cyclin activities > cyclin (CYCP)
Identifier: 13.1.1.1.7
Parent bin: Cell cycle organisation > cell cycle control > cyclin-dependent regulation > cyclin activities
